DNA replication in Camarhynchus parvulus

Class: Genetic information processing. Proteins placed by automatic annotation (unreviewed entries).

Member: ribonucleoside-diphosphate reductase (EC 1.17.4.1). Genes: RRM1 (A0A8C3M9G8)
  a 2'-deoxyribonucleoside 5'-diphosphate + [thioredoxin]-disulfide + H2O = a ribonucleoside 5'-diphosphate + [thioredoxin]-dithiol [RHEA:23252]
